RNA biosynthesis > RNA polymerase II-dependent transcription > transcription co-activation > TAF module shared with SAGA/TFIId complexes > component TAF5
Lactuca sativa, MapMan bin assignment (PLAZA 5.0)

Identifier: 15.3.4.1.1
Parent bin: RNA biosynthesis > RNA polymerase II-dependent transcription > transcription co-activation > TAF module shared with SAGA/TFIId complexes

Genes assigned to this bin (2):
- Lsat_1_v5_gn_6_77900
- Lsat_1_v5_gn_7_4261
